Pyruvate metabolism - Desulfoscipio gibsoniae
KEGG pathway dgi00620
Organism: Desulfoscipio gibsoniae (Prokaryotes > Bacteria > Clostridia > Desulfoscipio)
Derived from the reference map by orthology, which does not show that the pathway is active here.
Class: Metabolism > Carbohydrate metabolism

## Reactions
  Pyruvate <=> Acetyl-CoA. 2 Reduced ferredoxin + Acetyl-CoA + CO2 + 2 H+ <=> 2 Oxidized ferredoxin + Pyruvate + CoA (R01196, EC 1.2.7.1, 1.2.7.11). Catalysed by pyruvate ferredoxin oxidoreductase alpha subunit: Desgi_1127; pyruvate ferredoxin oxidoreductase gamma subunit: Desgi_1125; 2-oxoglutarate/2-oxoacid ferredoxin oxidoreductase subunit alpha: Desgi_2587, Desgi_3043, Desgi_0085; 2-oxoglutarate/2-oxoacid ferredoxin oxidoreductase subunit beta: Desgi_0086, Desgi_2586, Desgi_2095, Desgi_3042.
  [Dihydrolipoyllysine-residue acetyltransferase] S-acetyldihydrolipoyllysine <=> Acetyl-CoA + Enzyme N6-(dihydrolipoyl)lysine. Acetyl-CoA + Enzyme N6-(dihydrolipoyl)lysine <=> CoA + [Dihydrolipoyllysine-residue acetyltransferase] S-acetyldihydrolipoyllysine (R02569, EC 2.3.1.12). Catalysed by pyruvate dehydrogenase E2 component (dihydrolipoyllysine-residue acetyltransferase): Desgi_4178.
  Pyruvate <=> Phosphoenolpyruvate. ATP + Pyruvate + Orthophosphate <=> AMP + Phosphoenolpyruvate + Diphosphate (R00206, EC 2.7.9.1). Catalysed by pyruvate, orthophosphate dikinase: Desgi_1368.
  Oxaloacetate <=> (S)-Malate. (S)-Malate + NAD+ <=> Oxaloacetate + NADH + H+ (R00342, EC 1.1.1.37). Catalysed by malate dehydrogenase: Desgi_1960.
  Pyruvate <=> Phosphoenolpyruvate. ATP + Pyruvate + H2O <=> AMP + Phosphoenolpyruvate + Orthophosphate (R00199, EC 2.7.9.2). Catalysed by pyruvate, water dikinase: Desgi_2406, Desgi_2407.
  Phosphoenolpyruvate => Pyruvate. ATP + Pyruvate <=> ADP + Phosphoenolpyruvate (R00200, EC 2.7.1.40). Catalysed by pyruvate kinase: Desgi_2439.
  Acetyl phosphate => Acetate. Acetyl phosphate + H2O <=> Acetate + Orthophosphate (R00317, EC 3.6.1.7). Catalysed by acylphosphatase: Desgi_2719.
  Acetate <=> Acetyl-CoA. ATP + Acetate + CoA <=> ADP + Acetyl-CoA + Orthophosphate (R00229, EC 6.2.1.13). Catalysed by acetate---CoA ligase (ADP-forming): Desgi_3200, Desgi_3353, Desgi_2113.
  Acetate <=> Acetyl adenylate. ATP + Acetate <=> Diphosphate + Acetyl adenylate (R00316, EC 6.2.1.1). Catalysed by acetyl-CoA synthetase: Desgi_2828, Desgi_2695, Desgi_2132.
  Acetyl adenylate <=> Acetyl-CoA. Acetyl adenylate + CoA <=> AMP + Acetyl-CoA (R00236, EC 6.2.1.1). Catalysed by acetyl-CoA synthetase: Desgi_2828, Desgi_2695, Desgi_2132.
  Acetyl-CoA => Acetoacetyl-CoA. 2 Acetyl-CoA <=> CoA + Acetoacetyl-CoA (R00238, EC 2.3.1.9). Catalysed by acetyl-CoA C-acetyltransferase: Desgi_0469, Desgi_1923, Desgi_0502, Desgi_1151, Desgi_1965, Desgi_4021, Desgi_3331, Desgi_4673, Desgi_0463.
  Acetyl-CoA => (R)-2-Hydroxybutane-1,2,4-tricarboxylate. Acetyl-CoA + H2O + 2-Oxoglutarate <=> (R)-2-Hydroxybutane-1,2,4-tricarboxylate + CoA (R00271, EC 2.3.3.14). Catalysed by homocitrate synthase NifV: Desgi_2429, Desgi_2455.
  (S)-Malate <=> Pyruvate. (S)-Malate + NAD+ <=> Pyruvate + CO2 + NADH + H+ (R00214, EC 1.1.1.38). Catalysed by malate dehydrogenase (oxaloacetate-decarboxylating): Desgi_1181, Desgi_3912.
  Pyruvate => Oxaloacetate. ATP + Pyruvate + HCO3- <=> ADP + Orthophosphate + Oxaloacetate (R00344, EC 6.4.1.1). Catalysed by pyruvate carboxylase subunit B: Desgi_1961.
  Acetyl-CoA => Malonyl-CoA. ATP + Acetyl-CoA + HCO3- <=> ADP + Orthophosphate + Malonyl-CoA (R00742, EC 6.4.1.2). Catalysed by acetyl-CoA carboxylase, biotin carboxylase subunit: Desgi_2614.
  Acetyl-CoA <=> Acetate. Acetyl-CoA + Propanoate <=> Acetate + Propanoyl-CoA (R00928, EC 2.8.3.1). Catalysed by propionate CoA-transferase: Desgi_4310.
  Acetyl-CoA => alpha-Isopropylmalate. alpha-Isopropylmalate + CoA <=> Acetyl-CoA + 3-Methyl-2-oxobutanoic acid + H2O (R01213, EC 2.3.3.13). Catalysed by 2-isopropylmalate synthase: Desgi_0594, Desgi_0599, Desgi_0738.
  Oxaloacetate <=> Phosphoenolpyruvate. ATP + Oxaloacetate <=> ADP + Phosphoenolpyruvate + CO2 (R00341, EC 4.1.1.49). Catalysed by phosphoenolpyruvate carboxykinase (ATP): Desgi_2333.
  Phosphoenolpyruvate => Pyruvate. Nucleoside triphosphate + Pyruvate <=> NDP + Phosphoenolpyruvate (R02320, EC 2.7.1.40). Catalysed by pyruvate kinase: Desgi_2439.
  Oxaloacetate => Pyruvate. Oxaloacetate + 2 Sodium cation <=> Pyruvate + CO2 + 2 Sodium cation (R12212, EC 7.2.4.2). Catalysed by oxaloacetate decarboxylase (Na+ extruding) subunit alpha: Desgi_2615; carboxybiotin decarboxylase: Desgi_0906, Desgi_4606.
  (S)-Malate <=> Fumarate. (S)-Malate <=> Fumarate + H2O (R01082, EC 4.2.1.2). Catalysed by fumarate hydratase subunit alpha: Desgi_1952, Desgi_0075; fumarate hydratase subunit beta: Desgi_1953.
  Fumarate => Succinate. Quinone + Succinate <=> Hydroquinone + Fumarate (R02164, EC 1.3.5.1). Catalysed by succinate dehydrogenase flavoprotein subunit: Desgi_3997; succinate dehydrogenase iron-sulfur subunit: Desgi_3998; succinate dehydrogenase subunit C: Desgi_3996.
  (S)-Lactate <=> (R)-Lactate (R01450, EC 5.1.2.1). Catalysed by lactate racemase: Desgi_3678.
  Acetaldehyde <=> Acetyl-CoA. Acetaldehyde + CoA + NAD+ <=> Acetyl-CoA + NADH + H+ (R00228, EC 1.2.1.10). Catalysed by acetaldehyde dehydrogenase / alcohol dehydrogenase: Desgi_0898.
  Ethanol <=> Acetaldehyde. Ethanol + NAD+ <=> Acetaldehyde + NADH + H+ (R00754, EC 1.1.1.1). Catalysed by acetaldehyde dehydrogenase / alcohol dehydrogenase: Desgi_0898; alcohol dehydrogenase: Desgi_1496, Desgi_3037.
  (R)-S-Lactoylglutathione => (R)-Lactate. (R)-S-Lactoylglutathione + H2O <=> Glutathione + (R)-Lactate (R01736, EC 3.1.2.6). Catalysed by hydroxyacylglutathione hydrolase: Desgi_2696, Desgi_2697, Desgi_2411.

## Compounds on the reference map, across all species
Pyruvate; Acetyl-CoA; Acetate; Oxaloacetate; Succinate; Formate; Thiamin diphosphate; Phosphoenolpyruvate; Malonyl-CoA; Acetaldehyde; Fumarate; (S)-Malate; (S)-Lactate; Acetyl phosphate; (R)-Lactate; Acetoacetyl-CoA; (S)-Lactaldehyde; Ethanol; Methylglyoxal; (R)-Lactaldehyde; (R)-2-Hydroxybutane-1,2,4-tricarboxylate; (R)-2-Ethylmalate; alpha-Isopropylmalate; Acetylenedicarboxylate; (R)-S-Lactoylglutathione; 2-Hydroxyethylenedicarboxylate; 2-(alpha-Hydroxyethyl)thiamine diphosphate; Acetyl adenylate; 2-Propylmalate; Enzyme N6-(lipoyl)lysine; Enzyme N6-(dihydrolipoyl)lysine; [Dihydrolipoyllysine-residue acetyltransferase] S-acetyldihydrolipoyllysine

## Related pathways
  Glycolysis / Gluconeogenesis; Citrate cycle (TCA cycle); Fatty acid biosynthesis; Alanine, aspartate and glutamate metabolism; Glycine, serine and threonine metabolism; Valine, leucine and isoleucine biosynthesis; Lysine biosynthesis; Glyoxylate and dicarboxylate metabolism; Propanoate metabolism; Butanoate metabolism; Nicotinate and nicotinamide metabolism
